# Protein homeostasis > ubiquitin-proteasome system > N-degron pathways > Ac/N-degron pathway

Organism: Utricularia gibba
Source: MapMan bin assignment (PLAZA 5.0)

Protein homeostasis > ubiquitin-proteasome system > N-degron pathways > Ac/N-degron pathway > Doa10 E3 ubiquitin ligase complex (7):
- unitig_0.g96
- unitig_0.g97
- unitig_0.g98
- unitig_22.g6343
- unitig_26.g8911
- unitig_60.g25459
- unitig_8.g3091

Identifier: 19.2.1.1
Parent bin: Protein homeostasis > ubiquitin-proteasome system > N-degron pathways
Child terms with annotated genes: Protein homeostasis > ubiquitin-proteasome system > N-degron pathways > Ac/N-degron pathway > Doa10 E3 ubiquitin ligase complex (7)
